Glycolysis / Gluconeogenesis in Flavobacterium gelidilacus DSM 15343
Subsystem of EMBL GEMs Flavobacterium gelidilacus DSM 15343, a genome-scale metabolic model of Flavobacterium gelidilacus DSM 15343. It holds 16 reactions and 19 genes.
The model file names no subsystems; reactions are grouped by the subsystem or pathway that their identifiers have in BiGG, VMH, KEGG or MetaCyc, so a group may be only a fragment of its pathway.

- Ethanol + NADP+ ⇌ Acetaldehyde + H+ + NADPH in the cytosol. Alcohol dehydrogenase (ethanol, NADP) (EC 1.1.1.1, 1.1.1.184, 1.1.1.2), encoded by WP_026716967.1.
- D-Glycerate 2-phosphate ⇌ H2O + Phosphoenolpyruvate in the cytosol. Enolase (EC 4.2.1.11), encoded by WP_026717880.1.
- ADP + H+ + Phosphoenolpyruvate → ATP + Pyruvate in the cytosol. Pyruvate kinase (EC 2.7.1.40), encoded by WP_026716659.1 or WP_026716662.1.
- Beta D glucose 6 phosphate ⇌ D-Fructose 6-phosphate in the cytosol. Glucose 6 phosphate isomerase (EC 5.3.1.9), no gene assigned.
- ATP + D-Fructose 6-phosphate → ADP + D-Fructose 1,6-bisphosphate + H+ in the cytosol. Phosphofructokinase (EC 2.7.1.11), encoded by WP_026715885.1.
- D-Fructose 1,6-bisphosphate ⇌ Dihydroxyacetone phosphate + Glyceraldehyde 3-phosphate in the cytosol. Fructose-bisphosphate aldolase (EC 4.1.2.13), encoded by WP_026716875.1 or WP_026717388.1.
- Dihydroxyacetone phosphate ⇌ Glyceraldehyde 3-phosphate in the cytosol. Triose-phosphate isomerase (EC 5.3.1.1), encoded by WP_026717104.1 or WP_026717971.1.
- Glyceraldehyde 3-phosphate + NAD+ + Phosphate ⇌ 3-Phospho-D-glyceroyl phosphate + H+ + NADH in the cytosol. Glyceraldehyde-3-phosphate dehydrogenase (EC 1.2.1.59), encoded by WP_026715884.1 or WP_026716874.1 or WP_026716987.1 or WP_026718060.1.
- 3-Phospho-D-glyceroyl phosphate + H+ + NADPH → Glyceraldehyde 3-phosphate + NADP+ + Phosphate in the cytosol. Glyceraldehyde-3-phosphate dehydrogenase (NAD(P)+) (phosphorylating) (EC 1.2.1.59), encoded by WP_026718060.1.
- 3-Phospho-D-glycerate + ATP ⇌ 3-Phospho-D-glyceroyl phosphate + ADP in the cytosol. Phosphoglycerate kinase (EC 2.7.2.3), encoded by WP_026717104.1.
- D-Fructose 1,6-bisphosphate + H2O → D-Fructose 6-phosphate + Phosphate in the cytosol. Fructose-bisphosphatase (EC 3.1.3.11), encoded by WP_026716720.1.
- D-Glucose 6-phosphate ⇌ D-Fructose 6-phosphate in the cytosol. Glucose-6-phosphate isomerase (EC 5.3.1.9), encoded by WP_026716675.1.
- D-Glycerate 2-phosphate ⇌ 3-Phospho-D-glycerate in the cytosol. Phosphoglycerate mutase (EC 5.4.2.12), encoded by WP_026716550.1 or WP_026718264.1.
- Glycogen + Phosphate → D-Glucose 1-phosphate in the cytosol. Glycogen phosphorylase, no gene assigned.
- ATP + D-Glucose 1-phosphate + H+ → ADPglucose + Diphosphate in the cytosol. Glucose-1-phosphate adenylyltransferase (EC 2.7.7.27), no gene assigned.
- ADPglucose → ADP + Glycogen + H+ in the cytosol. Glycogen synthase (ADPGlc) (EC 2.4.1.21), encoded by WP_026715688.1 or WP_026717638.1.

Genes: WP_026716967.1, WP_026717880.1, WP_026716875.1, WP_026717388.1, WP_026716720.1, WP_026715884.1, WP_026716874.1, WP_026716987.1, WP_026718060.1, WP_026715688.1, WP_026717638.1, WP_026715885.1, WP_026716675.1, WP_026717104.1, WP_026716550.1, WP_026718264.1, WP_026716659.1, WP_026716662.1, WP_026717971.1